Riboflavin metabolism in Picrophilus torridus (strain ATCC 700027 / DSM 9790 / JCM 10055 / NBRC 100828)
Subsystem of Path2Models BMID000000141080, a genome-scale metabolic model of Picrophilus torridus (strain ATCC 700027 / DSM 9790 / JCM 10055 / NBRC 100828). It holds 7 reactions and 6 genes.
The model assigns no subsystems; reactions are grouped by the KEGG pathway of their KEGG reaction, so a group may be only a fragment of its pathway. Arrows are two-way because the pipeline did not curate directions.

reaction | equation | compartment | EC | gene rule | PMID
MNXR2835_i: GTP 7,8-8,9-dihydrolase (diphosphate-forming) | 3 H2O + GTP <=> 2 H(+) + diphosphate(3-) + formate + 2,5-diamino-4-hydroxy-6-(5-phosphonatoribosylamino)pyrimidine(3-) | intracellular | 3.5.4.25 | PTO0570 | -
MNXR55201_i: D-ribulose 5-phosphate formate-lyase (L-3,4-dihydroxybutan-2-one 4-phosphate-forming) | H(+) + 1-deoxy-L-glycero-tetrulose 4-phosphate + formate <=> D-ribulose 5-phosphate(2-) | intracellular | 4.1.99.12 | PTO0712 | -
MNXR55426_i: ATP:FMN adenylyltransferase | H(+) + ATP + flavin mononucleotide <=> diphosphate(3-) + FAD | intracellular | 2.7.7.2 | PTO1010 | -
MNXR57281_i: CTP:riboflavin 5'-phosphotransferase | H(+) + CDP + flavin mononucleotide <=> riboflavin + CTP(3-) | intracellular | 2.7.1.161 | PTO0969 | -
MNXR4584_i: 6,7-Dimethyl-8-(1-D-ribityl)lumazine:6,7-dimethyl-8-(1-D-ribityl)lumazine 2,3-butanediyltransferase | H(+) + riboflavin + 5-amino-6-(D-ribitylamino)uracil <=> H(+) + 2 6,7-dimethyl-8-(1-D-ribityl)lumazine | intracellular | 2.5.1.9 | PTO0713 | -
MNXR55878_i: 5-amino-6-(D-ribitylamino)uracil butanedionetransferase | H(+) + 6,7-dimethyl-8-(1-D-ribityl)lumazine + 2 H2O + phosphate <=> H(+) + 1-deoxy-L-glycero-tetrulose 4-phosphate + 5-amino-6-(D-ribitylamino)uracil | intracellular | 2.5.1.78, 2.5.1.9 | PTO0714 | -
MNXR55877_i: ATP:riboflavin 5'-phosphotransferase | H(+) + flavin mononucleotide + ADP <=> riboflavin + ATP | intracellular | 2.7.1.26 | PTO0969 | -

Genes: PTO0712, PTO0570, PTO0714, PTO0713, PTO0969, PTO1010